MapMan bin: RNA processing > organelle machinery > plastidial mRNA stabilisation > ribonucleoprotein (CP33a)
Species: Fragaria vesca
Database: MapMan bin assignment (PLAZA 5.0)
Identifier: 16.11.2.3
Parent bin: RNA processing > organelle machinery > plastidial mRNA stabilisation

Genes assigned to this bin (1):
- FvH4_6g20490
